Glycerophospholipid metabolism in Tautonia sociabilis

Class: Membrane lipid metabolism. Proteins placed by automatic annotation (unreviewed entries).

Member: glycerol-3-phosphate dehydrogenase [NAD(P)(+)] (EC 1.1.1.94); glycerol-3-phosphate dehydrogenase (NAD(+)) (EC 1.1.1.8). Genes: gpsA (TsocGM_00625, A0A432MQZ1)
  sn-glycerol 3-phosphate + NAD(+) = dihydroxyacetone phosphate + NADH + H(+) [RHEA:11092]
  sn-glycerol 3-phosphate + NADP(+) = dihydroxyacetone phosphate + NADPH + H(+) [RHEA:11096]
